MapMan bin: Cell wall organisation > cutin and suberin > cutin polyester biosynthesis > cutin synthase (DCR)
Species: Lonicera japonica
Database: MapMan bin assignment (PLAZA 5.0)
Identifier: 21.9.5.3
Parent bin: Cell wall organisation > cutin and suberin > cutin polyester biosynthesis

Genes assigned to this bin (1):
- Lj1A1002T28
